# Nutrient uptake > phosphorus assimilation > phosphate uptake

Organism: Glycine max
Source: MapMan bin assignment (PLAZA 5.0)

Nutrient uptake > phosphorus assimilation > phosphate uptake > phosphate transporter (PHT1) (14):
PHT1-1 PHT1-10 PHT1-11 PHT1-12 PHT1-13 PHT1-14 PHT1-2 PHT1-3 PHT1-4 PHT1-5 PHT1-6 PHT1-7 PHT1-8 PHT1-9

Nutrient uptake > phosphorus assimilation > phosphate uptake > phosphate transporter (PHO1) (14):
PHO1-H13, PHO1-H11, PHO1-H5, PHO1-H8, PHO1-H7, PHO1-H14, PHO1-H9, PHO1-H1, PHO1-H3, PHO1-H12, PHO1-H6, PHO1-H2, PHO1-H10, PHO1-H4

Nutrient uptake > phosphorus assimilation > phosphate uptake > phosphate transporter trafficking factor (PHF1) (2):
LOC100787360 LOC100803472

Identifier: 25.3.2
Parent bin: Nutrient uptake > phosphorus assimilation
Child terms with annotated genes: Nutrient uptake > phosphorus assimilation > phosphate uptake > phosphate transporter (PHT1) (14); Nutrient uptake > phosphorus assimilation > phosphate uptake > phosphate transporter (PHO1) (14); Nutrient uptake > phosphorus assimilation > phosphate uptake > phosphate transporter trafficking factor (PHF1) (2)
